# Peptidoglycan biosynthesis - Rhodoferax saidenbachensis
KEGG pathway rsb00550
Organism: Rhodoferax saidenbachensis (Prokaryotes > Bacteria > Betaproteobacteria > Rhodoferax)
Derived from the reference map by orthology, which does not show that the pathway is active here.
Only part of this genome's gene assignments is listed here.
Class: Metabolism > Glycan biosynthesis and metabolism

Peptidoglycan is a macromolecule made of long aminosugar strands cross-linked by short peptides. It forms the cell wall in bacteria surrounding the cytoplasmic membrane. The glycan strands are typically comprised of repeating N-acetylglucosamine (GlcNAc) and N-acetylmuramic acid (MurNAc) disaccharides. Each MurNAc is linked to a peptide of three to five amino acid residues. Disaccharide subunits are first assembled on the cytoplasmic side of the bacterial membrane on a polyisoprenoid anchor (lipid I and II). Polymerization of disaccharide subunits by transglycosylases and cross-linking of glycan strands by transpeptidases occur on the other side of the membrane. Bacterial cell wall biosynthesis inhibitors form a major class of antibiotics.

## Reactions
* UDP-N-acetyl-3-(1-carboxyvinyl)-D-glucosamine => UDP-N-acetylmuramate. UDP-N-acetylmuramate + NAD+ <=> UDP-N-acetyl-3-(1-carboxyvinyl)-D-glucosamine + NADH + H+ (R03191, EC 1.3.1.98). Catalysed by UDP-N-acetylmuramate dehydrogenase: RS694_05180.
* UDP-N-acetylmuramoyl-L-alanine => UDP-N-acetylmuramoyl-L-alanyl-D-glutamate. ATP + UDP-N-acetylmuramoyl-L-alanine + D-Glutamate <=> ADP + Orthophosphate + UDP-N-acetylmuramoyl-L-alanyl-D-glutamate (R02783, EC 6.3.2.9). Catalysed by UDP-N-acetylmuramoylalanine--D-glutamate ligase: RS694_17215.
* UDP-N-acetyl-3-(1-carboxyvinyl)-D-glucosamine => UDP-N-acetylmuramate. UDP-N-acetylmuramate + NADP+ <=> UDP-N-acetyl-3-(1-carboxyvinyl)-D-glucosamine + NADPH + H+ (R03192, EC 1.3.1.98). Catalysed by UDP-N-acetylmuramate dehydrogenase: RS694_05180.
* D-Alanine <=> D-Alanyl-D-alanine. ATP + 2 D-Alanine <=> ADP + Orthophosphate + D-Alanyl-D-alanine (R01150, EC 6.3.2.4). Catalysed by D-alanine-D-alanine ligase: RS694_17195.
* trans,trans-Farnesyl diphosphate => di-trans,poly-cis-Undecaprenyl diphosphate. trans,trans-Farnesyl diphosphate + 8 Isopentenyl diphosphate <=> di-trans,poly-cis-Undecaprenyl diphosphate + 8 Diphosphate (R06447, EC 2.5.1.31). Catalysed by undecaprenyl diphosphate synthase: RS694_07145.
* di-trans,poly-cis-Undecaprenyl diphosphate => di-trans,poly-cis-Undecaprenyl phosphate. di-trans,poly-cis-Undecaprenyl diphosphate + H2O <=> di-trans,poly-cis-Undecaprenyl phosphate + Orthophosphate (R05627, EC 3.6.1.27). Catalysed by undecaprenyl-diphosphatase: RS694_14250.

## Other genes on the map
* RS694_17210: cell division protein FtsW [K03588; EC 2.4.99.28]
* RS694_19925: penicillin-binding protein [K05366; EC 2.4.99.28, 3.4.16.4]
* RS694_01360: penicillin-binding protein 2 [K05515; EC 3.4.16.4]
* RS694_01475: peptidase [K07258; EC 3.4.16.4]
